# Hormone signaling - Aedes aegypti (yellow fever mosquito)
KEGG pathway aag04081
Organism: Aedes aegypti (yellow fever mosquito) (Eukaryotes > Animals > Insects > Diptera)
Genes are placed on KEGG's reference pathway by orthology. The organism may not use every step.
Class: Environmental Information Processing > Signaling molecules and interaction

Interactions and regulation (reference wiring, genes placed by orthology):
  Key: -> activation, -| inhibition, => induced expression, =| repressed expression, --- binding, -+- dissociation, ..> indirect effect, -/- lost interaction, ... state change.
  Galphaq group (Galphaq, Ggamma30A, 5579061 [GNB1], 5579062 [GNB1], 5579878 [GNB1], 110678909 [GNB5], 110680477 [GNB5], 5572857 [GNB5]) -> norpA/Plc21C
  Urodilatin -> 5574680 [NPR1]/5579939 [NPR1]
  5574680 [NPR1]/5579939 [NPR1] -> 3',5'-Cyclic GMP
  3',5'-Cyclic GMP -> Pkg21D/for/5577470 [PRKG1]
  Dh44-R1/5570395 [CRHR1] -> Galphaq group; Galphai group (Galphai, Galphao, Ggamma30A, 5579061 [GNB1], 5579062 [GNB1], 5579878 [GNB1], 110678909 [GNB5], 110680477 [GNB5], 5572857 [GNB5]); Galphas group (Galphas, Ggamma30A, 5579061 [GNB1], 5579062 [GNB1], 5579878 [GNB1], 110678909 [GNB5], 110680477 [GNB5], 5572857 [GNB5])
  Galphas group -> rut group (rut, Adcy2, Ac3, Adcy8, Ac13E)
  rut group -> 3',5'-Cyclic AMP
  3',5'-Cyclic AMP -> Pka-C1/5573184 [PKA]
  Galphai group -| rut group
  5575216 [HCRTR2] -> Galphaq group; Galphas group
  Dopamine -> Dop1R1; Dop2R; the complex of Dop1R1 + Dop2R
  Dop2R -> Galphai group
  Dop1R1 -> Galphas group
  Dop1R1 -> Galphaq group
  Dop1R1 --- Dop2R
  Galphai group -> Nos
  chico -> Pi3K92E/Pi3K21B
  Lgr1 -> Galphas group; Galphaq group
  hop -> Stat92E
  3',5'-Cyclic AMP -> Epac
  23687658 [CCKAR]/5573036 [CCKAR] -> Galphaq group; cta group (cta, Ggamma30A, 5579061 [GNB1], 5579062 [GNB1], 5579878 [GNB1], 110678909 [GNB5], 110680477 [GNB5], 5572857 [GNB5])
  cta group -> Rho1
  Mad -> Med
  Src64B -> Pi3K92E/Pi3K21B

Genes:
  Galphaq (5573467): guanine nucleotide-binding protein G(q) subunit alpha isoform X1 [K04634]
  5579061: guanine nucleotide-binding protein subunit beta-1 [K04536]
  5579062: guanine nucleotide-binding protein subunit beta-1 [K04536]
  5579878: guanine nucleotide-binding protein subunit beta-1 [K04536]
  110678909: guanine nucleotide-binding protein subunit beta-5-like [K04539]
  110680477: guanine nucleotide-binding protein subunit beta-5-like [K04539]
  5572857: guanine nucleotide-binding protein subunit beta-5 [K04539]
  Ggamma30A (5568246): guanine nucleotide-binding protein subunit gamma-e [K04547]
  norpA (5571895): 1-phosphatidylinositol 4,5-bisphosphate phosphodiesterase isoform X2 [K05858; EC 3.1.4.11]
  Plc21C (5572902): 1-phosphatidylinositol 4,5-bisphosphate phosphodiesterase classes I and II isoform X1 [K05858; EC 3.1.4.11]
  Galphas (5563900): guanine nucleotide-binding protein G(s) subunit alpha [K04632]
  rut (5571379): Ca(2+)/calmodulin-responsive adenylate cyclase isoform X1 [K08041; EC 4.6.1.1]
  Adcy2 (5571159): adenylate cyclase type 2 isoform X1 [K08042; EC 4.6.1.1]
  Ac3 (5571858): adenylate cyclase type 3 [K08043; EC 4.6.1.1]
  Adcy8 (5563558): adenylate cyclase type 8 [K08048; EC 4.6.1.1]
  Ac13E (23687681): adenylate cyclase type 9 isoform X1 [K08049; EC 4.6.1.1]
  Pka-C1 (5569015): cAMP-dependent protein kinase catalytic subunit [K04345; EC 2.7.11.11]
  5573184: cAMP-dependent protein kinase catalytic subunit beta [K04345; EC 2.7.11.11]
  Galphai (5574452): G protein alpha i subunit isoform X1 [K04630]
  Galphao (5570867): G protein alpha o subunit isoform X1 [K04534]
  Dh44-R1 (5567138): diuretic hormone receptor isoform X1 [K04578]
  5570395: diuretic hormone receptor isoform X2 [K04578]
  5575216: adenosine receptor A2a isoform X1 [K04239]
  Lgr1 (5564685): follicle-stimulating hormone receptor [K04249]
  hop (5576502): tyrosine-protein kinase hopscotch [K04447; EC 2.7.10.2]
  Stat92E (5572256): signal transducer and transcription activator isoform X1 [K11224]
  Epac (5573236): rap guanine nucleotide exchange factor 4 isoform X1 [K04351]
  kar (5578372): monocarboxylate transporter 10 [K08187]
  Src64B (5565105): tyrosine-protein kinase Src64B [K05704; EC 2.7.10.2]
  5574680: atrial natriuretic peptide receptor 1 isoform X1 [K12323; EC 4.6.1.2]
  5579939: atrial natriuretic peptide receptor 1 [K12323; EC 4.6.1.2]
  Pkg21D (5567008): cGMP-dependent protein kinase, isozyme 1 [K07376; EC 2.7.11.12]
  for (5569682): cGMP-dependent protein kinase, isozyme 2 forms cD5/T2 isoform X1 [K07376; EC 2.7.11.12]
  5577470: cGMP-dependent protein kinase 1 [K07376; EC 2.7.11.12]
  Dop1R1 (5563724): dopamine receptor 1 isoform X1 [K04144]
  Dop2R (5564275): LOW QUALITY PROTEIN: dopamine D2-like receptor [K04145]
  Nos (5572370): nitric oxide synthase isoform X1 [K13240; EC 1.14.13.39]
  5565037: bombyxin B-1 homolog isoform X1 [K13769]
  chico (5569675): insulin receptor substrate 2 isoform X1 [K16172]
  Pi3K92E (5576468): phosphatidylinositol 4,5-bisphosphate 3-kinase catalytic subunit beta isoform [K00922; EC 2.7.1.153]
  Pi3K21B (5578257): uncharacterized protein LOC5578257 isoform X1 [K02649]
  110679401: uncharacterized protein LOC110679401 [K04526]
  5567483: LIRP [K04526]
  5567485: probable insulin-like peptide 2 isoform X1 [K04526]
  5567486: uncharacterized protein LOC5567486 [K04526]
  cta (5570853): guanine nucleotide-binding protein subunit alpha homolog [K04346]
  Rho1 (5577289): ras-like GTP-binding protein Rho1 isoform X1 [K04513]
  23687658: D(2) dopamine receptor A [K04194]
  5573036: uncharacterized protein LOC5573036 [K04194]
  sax (5566323): activin receptor type-1 isoform X1 [K04675; EC 2.7.11.30]
  5571852: bone morphogenetic protein receptor type-1B [K13578; EC 2.7.11.30]
  tkv (5575840): bone morphogenetic protein receptor type-1B isoform X1 [K13578; EC 2.7.11.30]
  Mad (5566648): protein mothers against dpp isoform X1 [K04676]
  Med (5578896): mothers against decapentaplegic homolog 4 isoform X1 [K04501]
  AdipoR (5565083): adiponectin receptor protein [K07297]
  Lkb1 (5567293): serine/threonine-protein kinase stk11 [K07298; EC 2.7.11.1]
  5572235: gonadotropin-releasing hormone II receptor isoform X1 [K28251]
  5574685: gonadotropin-releasing hormone II receptor isoform X8 [K28251]
  5574876: gonadotropin-releasing hormone receptor isoform X1 [K28250]
